# CLIC3
Organism: Homo sapiens
Evidence: text mining, prediction, high-throughput screens or automatic expansion of pathway diagrams; not curated as such by hand
Identifier: O95833
Protein name: Chloride intracellular channel protein 3

Text-mined or predicted regulation:
1. Transcription factors without a cited paper, each regulates transcription of CLIC3: EGR1, ESR1, FOS, HNF4A, TFAP2C, ZNF263 [PAZAR, DoRothEA confidence D]; MBD2, MBD3, ZHX1 [ReMap, DoRothEA confidence D]